Pathway: beta-Lactam resistance - Weissella viridescens
KEGG pathway wvr01501
Organism: Weissella viridescens (Prokaryotes > Bacteria > Bacilli > Weissella)
Projected from a reference pathway through KEGG orthologs, so not all of it need apply to this organism.
Class: Human Diseases > Drug resistance: antimicrobial

The beta-lactam antibiotics are the most widely used group of antibiotics, which exert their effect by interfering with the structural crosslinking of peptidoglycans in bacterial cell walls. Over the past decades, a rapid increase in the number of beta-lactam-resistant clinical isolates is observed. Bacterial resistance to beta-lactam antibiotics can be achieved by any of the following strategies: producing inactivating enzymes called beta-lactamases, altering the beta-lactam targets of penicillin-binding proteins (PBPs), reducing transport of beta-lactams into the periplasmic space via changes in porins, and using the mechanisms for exclusion of beta-lactams by way of efflux pumps. Resistance may result from intrinsic properties of organisms, through gene mutations, and through plasmid- and transposon-specified genes.

## Interactions and regulation (reference wiring, genes placed by orthology)
  Key: -> activation, -| inhibition, => induced expression, =| repressed expression, --- binding, -+- dissociation, ..> indirect effect, -/- lost interaction, ... state change.
  beta-Lactam antibiotics -| IE337_04230 [mrcA]; IE337_05565 [pbp2A]
  beta-Lactam antibiotics -> IE337_07030 [oppA] group (IE337_07030 [oppA], IE337_07025 [oppB], IE337_07020 [oppC], IE337_07015 [oppD], IE337_07010 [oppF]) (indirect effect)

## Genes
  IE337_07030: peptide ABC transporter substrate-binding protein [K15580]
  IE337_07025: ABC transporter permease [K15581]
  IE337_07020: ABC transporter permease [K15582]
  IE337_07015: ABC transporter ATP-binding protein [K15583]
  IE337_07010: ABC transporter ATP-binding protein [K10823]
  IE337_04230: transglycosylase domain-containing protein [K05366; EC 2.4.99.28, 3.4.16.4]
  IE337_05565: PBP1A family penicillin-binding protein [K12555; EC 2.4.99.28, 3.4.16.4]
